Terpenoid backbone biosynthesis - Marinobacter nauticus ATCC 49840
KEGG pathway mhc00900
Organism: Marinobacter nauticus ATCC 49840 (Prokaryotes > Bacteria > other Gammaproteobacteria > Marinobacter)
Genes are placed on KEGG's reference pathway by orthology. The organism may not use every step.
Class: Metabolism > Metabolism of terpenoids and polyketides

C5 isoprenoid biosynthesis, non-mevalonate pathway (module M00096, partly present)
(1) D-Glyceraldehyde 3-phosphate + Pyruvate <=> 1-Deoxy-D-xylulose 5-phosphate. Pyruvate + D-Glyceraldehyde 3-phosphate <=> 1-Deoxy-D-xylulose 5-phosphate + CO2 (R05636, EC 2.2.1.7). Catalysed by 1-deoxy-D-xylulose-5-phosphate synthase: dxs (MARHY0807).
(2) 1-Deoxy-D-xylulose 5-phosphate => 2-C-Methyl-D-erythritol 4-phosphate. 2-C-Methyl-D-erythritol 4-phosphate + NADP+ <=> 1-Deoxy-D-xylulose 5-phosphate + NADPH + H+ (R05688, EC 1.1.1.267). Catalysed by 1-deoxy-D-xylulose-5-phosphate reductoisomerase: dxr (MARHY2467).
(3) 2-C-Methyl-D-erythritol 4-phosphate => 4-(Cytidine 5'-diphospho)-2-C-methyl-D-erythritol. 2-C-Methyl-D-erythritol 4-phosphate + CTP <=> 4-(Cytidine 5'-diphospho)-2-C-methyl-D-erythritol + Diphosphate (R05633, EC 2.7.7.60). Catalysed by 2-C-methyl-D-erythritol 4-phosphate cytidylyltransferase: ispD (MARHY2365).
(4) 4-(Cytidine 5'-diphospho)-2-C-methyl-D-erythritol => 2-Phospho-4-(cytidine 5'-diphospho)-2-C-methyl-D-erythritol. 4-(Cytidine 5'-diphospho)-2-C-methyl-D-erythritol + ATP <=> 2-Phospho-4-(cytidine 5'-diphospho)-2-C-methyl-D-erythritol + ADP (R05634, EC 2.7.1.148). Catalysed by 4-diphosphocytidyl-2-C-methyl-D-erythritol kinase: ispE (MARHY0878).
(5) 2-Phospho-4-(cytidine 5'-diphospho)-2-C-methyl-D-erythritol => 2-C-Methyl-D-erythritol 2,4-cyclodiphosphate. 2-Phospho-4-(cytidine 5'-diphospho)-2-C-methyl-D-erythritol <=> 2-C-Methyl-D-erythritol 2,4-cyclodiphosphate + CMP (R05637, EC 4.6.1.12). Catalysed by 2-C-methyl-D-erythritol 2,4-cyclodiphosphate synthase: ispF (MARHY2364).
(6) 2-C-Methyl-D-erythritol 2,4-cyclodiphosphate => 1-Hydroxy-2-methyl-2-butenyl 4-diphosphate. 2-C-Methyl-D-erythritol 2,4-cyclodiphosphate + 2 Reduced ferredoxin <=> 1-Hydroxy-2-methyl-2-butenyl 4-diphosphate + H2O + 2 Oxidized ferredoxin (R08689, EC 1.17.7.1). Catalysed by (E)-4-hydroxy-3-methylbut-2-enyl-diphosphate synthase: ispG (MARHY2154). Alternatively: 1-Hydroxy-2-methyl-2-butenyl 4-diphosphate + H2O + Oxidized flavodoxin <=> 2-C-Methyl-D-erythritol 2,4-cyclodiphosphate + Reduced flavodoxin (R10859, EC 1.17.7.3). Catalysed by (E)-4-hydroxy-3-methylbut-2-enyl-diphosphate synthase: ispG.
(7) 1-Hydroxy-2-methyl-2-butenyl 4-diphosphate => Isopentenyl diphosphate. 1-Hydroxy-2-methyl-2-butenyl 4-diphosphate + 2 Reduced ferredoxin + 2 H+ <=> Isopentenyl diphosphate + 2 Oxidized ferredoxin + H2O (R05884, EC 1.17.7.4). Catalysed by 4-hydroxy-3-methylbut-2-en-1-yl diphosphate reductase: ispH (MARHY0736).
(8) Isopentenyl diphosphate <=> Dimethylallyl diphosphate. Reaction R01123. No gene is listed for this step.

C10-C20 isoprenoid biosynthesis, bacteria (module M00364, partly present)
(1) Dimethylallyl diphosphate + Isopentenyl diphosphate => Geranyl diphosphate. Dimethylallyl diphosphate + Isopentenyl diphosphate <=> Diphosphate + Geranyl diphosphate (R01658, EC 2.5.1.1). Catalysed by geranylgeranyl diphosphate synthase, type II: ispA (MARHY0809).
(2) Geranyl diphosphate + Isopentenyl diphosphate => trans,trans-Farnesyl diphosphate. Geranyl diphosphate + Isopentenyl diphosphate <=> Diphosphate + trans,trans-Farnesyl diphosphate (R02003, EC 2.5.1.10). Catalysed by geranylgeranyl diphosphate synthase, type II: ispA.
(3) trans,trans-Farnesyl diphosphate + Isopentenyl diphosphate => Geranylgeranyl diphosphate. trans,trans-Farnesyl diphosphate + Isopentenyl diphosphate <=> Diphosphate + Geranylgeranyl diphosphate (R02061, EC 2.5.1.29). Catalysed by geranylgeranyl diphosphate synthase, type II: ispA.

Further reactions
* Acetyl-CoA <=> Acetoacetyl-CoA. 2 Acetyl-CoA <=> CoA + Acetoacetyl-CoA (R00238, EC 2.3.1.9). Catalysed by acetyl-CoA C-acetyltransferase: thlA (MARHY1170), yfcY (MARHY1286), paaJ (MARHY2410), atoB (MARHY2580), phbA (MARHY3102).
* trans-Anhydromevalonate 5-phosphate => Isopentenyl phosphate. trans-Anhydromevalonate 5-phosphate <=> Isopentenyl phosphate + CO2 (R12895, EC 4.1.1.126). Catalysed by flavin prenyltransferase: MARHY0847.
* 1-Hydroxy-2-methyl-2-butenyl 4-diphosphate => Dimethylallyl diphosphate. Dimethylallyl diphosphate + 2 Oxidized ferredoxin + H2O <=> 1-Hydroxy-2-methyl-2-butenyl 4-diphosphate + 2 Reduced ferredoxin + 2 H+ (R08210, EC 1.17.7.4). Catalysed by 4-hydroxy-3-methylbut-2-en-1-yl diphosphate reductase: ispH.
* trans,trans-Farnesyl diphosphate => di-trans,poly-cis-Undecaprenyl diphosphate. trans,trans-Farnesyl diphosphate + 8 Isopentenyl diphosphate <=> di-trans,poly-cis-Undecaprenyl diphosphate + 8 Diphosphate (R06447, EC 2.5.1.31). Catalysed by undecaprenyl diphosphate synthase: ispU (MARHY2469).
* trans,trans-Farnesyl diphosphate => all-trans-Octaprenyl diphosphate. trans,trans-Farnesyl diphosphate + 5 Isopentenyl diphosphate <=> all-trans-Octaprenyl diphosphate + 5 Diphosphate (R09248, EC 2.5.1.90). Catalysed by octaprenyl-diphosphate synthase: ispB (MARHY0724).
